L-homocysteine biosynthesis in Streptomyces thermolilacinus SPC6

Class: Amino-acid biosynthesis. Proteins placed by automatic annotation (unreviewed entries).

Sub-pathway: L-homocysteine from S-adenosyl-L-homocysteine
Step 1 of 1: adenosylhomocysteinase (EC 3.13.2.1). Genes: ahcY (J116_017535, A0A1D3DUK7)
  S-adenosyl-L-homocysteine + H2O = L-homocysteine + adenosine [RHEA:21708]
